Methionine biosynthesis in Thermosphaera aggregans DSM 11486

Genome GCF_000092185.1 (Crenarchaeota); 1 of 10 orthologous groups present.

- MetK2, Archaeal S-adenosylmethionine synthetase (COG1812; EC 2.5.1.6): TAGG_RS00995 (WP_013129067.1, 410 aa)
Not found in this genome: ThrA (COG0460), MetA (COG1897), MetC (COG0626), MET2 (COG2021), MET17 (COG2873), MetE (COG0620), MetH1 (COG0646), MetH2 (COG1410), MetK (COG0192)
